Organism: Kushneria marisflavi. Proteins placed by automatic annotation (unreviewed entries).

Member: carnitine 3-dehydrogenase (EC 1.1.1.108). Genes: B9H00_13575 (A0A240UR54)
  carnitine + NAD(+) = 3-dehydrocarnitine + NADH + H(+) [RHEA:19265]

Pathway: carnitine metabolism (amine and polyamine metabolism) in Kushneria marisflavi.
